Organism: Cellulomonas triticagri. Proteins placed by automatic annotation (unreviewed entries).

Sub-pathway: 2-hydroxy-3-oxobutyl phosphate from D-ribulose 5-phosphate
Step 1 of 1: 3,4-dihydroxy-2-butanone-4-phosphate synthase (EC 4.1.99.12); GTP cyclohydrolase II (EC 3.5.4.25). Genes: ribB (EBM89_16495, A0A3M2J3I0)
  D-ribulose 5-phosphate = (2S)-2-hydroxy-3-oxobutyl phosphate + formate + H(+) [RHEA:18457]
  GTP + 4 H2O = 2,5-diamino-6-hydroxy-4-(5-phosphoribosylamino)-pyrimidine + formate + 2 phosphate + 3 H(+) [RHEA:23704]

Sub-pathway: 5-amino-6-(D-ribitylamino)uracil from GTP
Step 2 of 4: diaminohydroxyphosphoribosylaminopyrimidine deaminase (EC 3.5.4.26); 5-amino-6-(5-phosphoribosylamino)uracil reductase (EC 1.1.1.193). Genes: ribD (EBM89_16505, A0A3M2IVK0)
  2,5-diamino-6-hydroxy-4-(5-phosphoribosylamino)-pyrimidine + H2O + H(+) = 5-amino-6-(5-phospho-D-ribosylamino)uracil + NH4(+) [RHEA:21868]
  5-amino-6-(5-phospho-D-ribitylamino)uracil + NADP(+) = 5-amino-6-(5-phospho-D-ribosylamino)uracil + NADPH + H(+) [RHEA:17845]

Sub-pathway: riboflavin from 2-hydroxy-3-oxobutyl phosphate and 5-amino-6-(D-ribitylamino)uracil
Step 1 of 2: 6,7-dimethyl-8-ribityllumazine synthase (EC 2.5.1.78). Genes: ribH (EBM89_16490, A0A3M2IXC7)
  (2S)-2-hydroxy-3-oxobutyl phosphate + 5-amino-6-(D-ribitylamino)uracil = 6,7-dimethyl-8-(1-D-ribityl)lumazine + phosphate + 2 H2O + H(+) [RHEA:26152]

Pathway: riboflavin biosynthesis (cofactor biosynthesis) in Cellulomonas triticagri.
